# Mismatch repair - Entamoeba invadens
KEGG pathway eiv03430
Organism: Entamoeba invadens (Eukaryotes > Protists > Amoebozoa > Entamoeba)
Derived from the reference map by orthology, which does not show that the pathway is active here.
Class: Genetic Information Processing > Replication and repair

DNA mismatch repair (MMR) is a highly conserved biological pathway that plays a key role in maintaining genomic stability. MMR corrects DNA mismatches generated during DNA replication, thereby preventing mutations from becoming permanent in dividing cells. MMR also suppresses homologous recombination and was recently shown to play a role in DNA damage signaling. Defects in MMR are associated with genome-wide instability, predisposition to certain types of cancer including HNPCC, resistance to certain chemotherapeutic agents, and abnormalities in meiosis and sterility in mammalian systems. The Escherichia coli MMR pathway has been extensively studied and is well characterized. In E. coli, the mismatch-activated MutS-MutL-ATP complex licenses MutH to incise the nearest unmethylated GATC sequence. UvrD and an exonuclease generate a gap. This gap is filled by pol III and DNA ligase. The GATC sites are then methylated by Dam. Several human MMR proteins have been identified based on their homology to E. coli MMR proteins. These include human homologs of MutS and MutL. Although E. coli MutS and MutL proteins are homodimers, human MutS and MutL homologs are heterodimers. The role of hemimethylated dGATC sites as a signal for strand discrimination is not conserved from E. coli to human. Human MMR is presumed to be nick-directed in vivo, and is thought to discriminate daughter and template strands using a strand-specific nick.

## Genes
* EIN_052080: DNA mismatch repair protein mutL, putative [K10858]
* EIN_058600: DNA mismatch repair protein MlH1, putative [K08734]
* EIN_016630: DNA mismatch repair protein msH6, putative [K08737]
* EIN_074260: DNA mismatch repair protein MsH2, putative [K08735]
* EIN_170550: replication factor C subunit, putative [K10755]
* EIN_187150: replication factor C subunit, putative [K10755]
* EIN_018950: replication factor C subunit, putative [K10756]
* EIN_173460: replication factor C subunit, putative [K10756]
* EIN_404110: replication factor C subunit, putative [K10756]
* EIN_408910: replication factor C / DNA polymerase III gamma-tau subunit, putative [K10756]
* EIN_429590: proliferating cell nuclear antigen, putative [K04802]
* EIN_083750: exodeoxyribonuclease, putative [K10746; EC 3.1.-.-]
* EIN_087500: exodeoxyribonuclease, putative [K10746; EC 3.1.-.-]
* EIN_182390: replication factor A 1, rfa1, putative [K07466]
* EIN_161940: DNA polymerase delta catalytic subunit, putative [K02327; EC 2.7.7.7]
* EIN_015410: DNA polymerase delta small subunit, putative [K02328]
* EIN_359870: DNA ligase, putative [K10747; EC 6.5.1.1, 6.5.1.6, 6.5.1.7]
